# Lipid metabolism > glycerolipid biosynthesis > phosphatidate > endoplasmic reticulum phosphatidate biosynthesis > glycerol-3-phosphate acyltransferase (GPAT9)

Organism: Citrus clementina
Source: MapMan bin assignment (PLAZA 5.0)

Genes assigned to this bin (1):
- LOC18035608 (glycerol-3-phosphate acyltransferase 9)

Identifier: 5.2.1.2.3
Parent bin: Lipid metabolism > glycerolipid biosynthesis > phosphatidate > endoplasmic reticulum phosphatidate biosynthesis
